Organism: Beta vulgaris subsp. vulgaris
Source: MapMan bin assignment (MapMan store resource 534)

Genes assigned to this bin (2):
- bv7_165840_echw
- bv7_171210_khso

MapMan bin: Protein modification > phosphorylation > protein serine/threonine phosphatase superfamily > PPP Fe-Zn-dependent phosphatase families > PPKL-class phosphatase (BSU/BSL)
Identifier: 18.4.25.1.7
Parent bin: Protein modification > phosphorylation > protein serine/threonine phosphatase superfamily > PPP Fe-Zn-dependent phosphatase families
